Organism: Drosophila melanogaster

Inferred computationally, by protein orthology, from the curated human pathway; names of forms and residue numbers follow that pathway's proteins.

Steps (the source gives no order):

(1) Phosphorylation of Syntaxin-4
Inputs: ATP + Homologues of STX4
Outputs: ADP + Homologues of p-STX4
Location: cytosol
Catalysed by: Activated conventional protein kinase C [plasma membrane], calcium,diacylglycerol-dependent serine/threonine kinase activity (EC 2.7.11.13)
Where:
  Homologues of STX4 = any of Syx1A(1-297), Syx4(1-297)
  Homologues of p-STX4 = any of phospho-Syx1A, phospho-Syx4
  phospho-Syx1A: with phosphorylated residue
  phospho-Syx4: with phosphorylated residue
  Activated conventional protein kinase C = any of Activated PKC alpha, Activated PKC beta, Activated PKC gamma
  Activated PKC alpha = complex of PS, Homologues of PRKCA, DAG, 2 Ca2+
  PS = 3-sn-phosphatidyl-L-serine
  Homologues of PRKCA = any of PRKCA (Pkc53E), PRKCA (inaC)
  DAG = 1,2-diacyl-sn-glycerol
  Activated PKC beta = complex of PS, Homologues of PRKCB, DAG, 3 Ca2+
  Homologues of PRKCB = any of PRKCB (Pkc53E), PRKCB (inaC)
  Activated PKC gamma = complex of PS, DAG, PRKCG (Pkc53E), 3 Ca2+
References, PMID: 10856305
Follows, from another pathway: Activation of conventional Protein Kinase C

(2) Phosphorylation of Platelet Sec-1
Inputs: ATP + Rop(1-592)
Outputs: phospho-Rop + ADP
Location: cytosol
Catalysed by: Activated conventional protein kinase C [plasma membrane], calcium,diacylglycerol-dependent serine/threonine kinase activity (EC 2.7.11.13)
Where:
  phospho-Rop: with phosphorylated residue
References, PMID: 10194441
Follows, from another pathway: Activation of conventional Protein Kinase C

Participating genes (5): Pkc53E, Rop, Syx1A, Syx4, inaC

Pathway: Disinhibition of SNARE formation
Reactome R-DME-114516

Part of: Response to elevated platelet cytosolic Ca2+

References, PMID: 8455717, 29066949, 24588354, 16038056